One subsystem of EMBL GEMs Riemerella anatipestifer ATCC 11845 DSM 15868, a genome-scale metabolic model of Riemerella anatipestifer ATCC 11845 DSM 15868: 4 reactions and 3 genes.
The model file names no subsystems; reactions are grouped by the subsystem or pathway that their identifiers have in BiGG, VMH, KEGG or MetaCyc, so a group may be only a fragment of its pathway.

- DCMP + H+ + H2O <-> DUMP + Ammonium in the cytosol. DCMP deaminase (EC 3.5.4.12), encoded by RIEAN_RS07195 [WP_013447090_1].
- Cytidine + ITP -> CMP + H+ + IDP in the cytosol. ITP:cytidine 5'-phosphotransferase (EC 2.7.1.48), encoded by udk [WP_004918954_1].
- H+ + IDP + Phosphoenolpyruvate -> ITP + Pyruvate in the cytosol. Pyruvate kinase(5) (EC 2.7.1.40), encoded by pyk [WP_004917185_1].
- ITP + Uridine -> H+ + IDP + UMP in the cytosol. Uridine kinase (ITP:Uridine) (EC 2.7.1.48), encoded by udk [WP_004918954_1].

Genes: RIEAN_RS07195, udk, pyk

Subsystem: Pyrimidine metabolism